Organism: Pseudoduganella aquatica. Proteins placed by automatic annotation (unreviewed entries).

Sub-pathway: dTMP from thymine
Step 1 of 2: thymidine phosphorylase (EC 2.4.2.4); pyrimidine-nucleoside phosphorylase (EC 2.4.2.2). Genes: deoA (GTP77_12920, A0A7X4HBK8)
  thymidine + phosphate = 2-deoxy-alpha-D-ribose 1-phosphate + thymine [RHEA:16037]

Pathway: dTMP biosynthesis via salvage pathway (pyrimidine metabolism) in Pseudoduganella aquatica.
